Organism: Blastococcus saxobsidens. Proteins placed by automatic annotation (unreviewed entries).

Member. Genes: BKA19_1112 (A0A4Q7Y3K5)
  a CDP-1,2-diacyl-sn-glycerol + 1D-myo-inositol 3-phosphate = a 1,2-diacyl-sn-glycero-3-phospho-(1D-myo-inositol-3-phosphate) + CMP + H(+) [RHEA:60504]
  1,2-di-(9Z-octadecenoyl)-sn-glycero-3-cytidine-5'-diphosphate + 1D-myo-inositol 3-phosphate = 1,2-di-(9Z-octadecenoyl)-sn-glycero-3-phospho-(1D-myo-inositol-3-phosphate) + CMP + H(+) [RHEA:61216]

Pathway: phosphatidylinositol phosphate biosynthesis (phospholipid metabolism) in Blastococcus saxobsidens.
